Pathway: Novobiocin biosynthesis - Arcobacter venerupis
KEGG pathway avp00401
Organism: Arcobacter venerupis (Prokaryotes > Bacteria > Campylobacterota > Arcobacter)
Genes are placed on KEGG's reference pathway by orthology. The organism may not use every step.
Class: Metabolism > Biosynthesis of other secondary metabolites

[Reactions]
L-Tyrosine <=> 3-(4-Hydroxyphenyl)pyruvate. L-Tyrosine + 2-Oxoglutarate <=> 3-(4-Hydroxyphenyl)pyruvate + L-Glutamate (R00734, EC 2.6.1.1, 2.6.1.9). Catalysed by aspartate aminotransferase: aspB (AVENP_1966); histidinol-phosphate aminotransferase: AVENP_0981, hisC (AVENP_2805).
Prephenate => 3-(4-Hydroxyphenyl)pyruvate. Prephenate + NAD+ <=> 3-(4-Hydroxyphenyl)pyruvate + CO2 + NADH + H+ (R01728, EC 1.3.1.12). Catalysed by prephenate dehydrogenase: tyrA (AVENP_1608).
